Pyruvate metabolism in Paraclostridium bifermentans SU1074NT
Subsystem of AGORA2 Paraclostridium bifermentans SU1074NT, a genome-scale metabolic model of Paraclostridium bifermentans SU1074NT, version 2.01. It holds 18 reactions and 24 genes.
Reactions are grouped by the subsystem they have in other AGORA2 strains.

- Aminoacetaldehyde + H2O + NAD+ <-> Glycine + 2 H+ + NADH in the cytoplasm. aldehyde dehydrogenase (aminoacetaldehyde, nad[c]) (EC 1.2.1.3), encoded by Paraclostridium_bifermentans_SU1074NT__.RAST.CDS.1272.
- Acetaldehyde + CoA + NAD+ <-> Acetyl-CoA + H+ + NADH in the cytoplasm. acetaldehyde dehydrogenase (acetylating) (EC 1.2.1.10), encoded by Paraclostridium_bifermentans_SU1074NT__.RAST.CDS.129 or Paraclostridium_bifermentans_SU1074NT__.RAST.CDS.2786 or Paraclostridium_bifermentans_SU1074NT__.RAST.CDS.2511.
- Acetyl-CoA + Carboxybiotin-carboxyl-carrier protein -> Holocarboxylase (biotin covalent bound to Lys residue of apoC) + Malonyl-CoA in the cytoplasm. Acetyl-CoA:carbon-dioxide ligase (ADP-forming) (EC 6.4.1.2), encoded by (Paraclostridium_bifermentans_SU1074NT__.RAST.CDS.630 or Paraclostridium_bifermentans_SU1074NT__.RAST.CDS.280) and (Paraclostridium_bifermentans_SU1074NT__.RAST.CDS.280 or Paraclostridium_bifermentans_SU1074NT__.RAST.CDS.629).
- Acetyl-CoA + CO2 + Reduced ferredoxin <-> CoA + Oxidized ferredoxin + H+ + Pyruvate in the cytoplasm. Pyruvate-flavodoxin oxidoreductase (EC 1.2.7.-) (EC 1.2.7.1), encoded by Paraclostridium_bifermentans_SU1074NT__.RAST.CDS.2135 or Paraclostridium_bifermentans_SU1074NT__.RAST.CDS.2467.
- D-lactate + NAD+ <-> H+ + NADH + Pyruvate in the cytoplasm. D-Lactate Dehydrogenase (EC 1.1.1.28), encoded by Paraclostridium_bifermentans_SU1074NT__.RAST.CDS.2729.
- CoA + Pyruvate -> Acetyl-CoA + Formate in the cytoplasm. pyruvate formate lyase (EC 2.3.1.54), encoded by Paraclostridium_bifermentans_SU1074NT__.RAST.CDS.1051 or Paraclostridium_bifermentans_SU1074NT__.RAST.CDS.1766 or Paraclostridium_bifermentans_SU1074NT__.RAST.CDS.2879 or Paraclostridium_bifermentans_SU1074NT__.RAST.CDS.1052 or Paraclostridium_bifermentans_SU1074NT__.RAST.CDS.2878.
- Acetyl-CoA + phosphate <-> Acetyl phosphate + CoA in the cytoplasm. phosphotransacetylase (EC 2.3.1.8), no gene assigned.
- Acetate + ATP <-> Acetyl phosphate + ADP in the cytoplasm. acetate kinase (EC 2.7.2.1), encoded by Paraclostridium_bifermentans_SU1074NT__.RAST.CDS.2050.
- D-Glyceraldehyde + H+ + NADH <-> Glycerol + NAD+ in the cytoplasm. alcohol dehydrogenase (glycerol) (EC 1.1.1.1), encoded by Paraclostridium_bifermentans_SU1074NT__.RAST.CDS.2786 or Paraclostridium_bifermentans_SU1074NT__.RAST.CDS.2511 or Paraclostridium_bifermentans_SU1074NT__.RAST.CDS.791.
- butanol + NAD+ <-> Butanal + H+ + NADH in the cytoplasm. alcohol dehydrogenase (butanol) (EC 1.1.1.-), encoded by (Paraclostridium_bifermentans_SU1074NT__.RAST.CDS.488 or Paraclostridium_bifermentans_SU1074NT__.RAST.CDS.1413) and unknown gene.
- 2 Ferricytochrome c + D-lactate -> 2 Ferrocytochrome C + 2 H+ + Pyruvate in the cytoplasm. D-Lactate dehydrogenase irreversible (EC 1.1.2.4, 1.1.2.5), encoded by Paraclostridium_bifermentans_SU1074NT__.RAST.CDS.2729.
- D-lactate + Ubiquinone-8 -> Pyruvate + Ubiquinol-8 in the cytoplasm. D-lactate dehydrogenase (EC 1.1.2.4), encoded by Paraclostridium_bifermentans_SU1074NT__.RAST.CDS.2729.
- 2 Ferricytochrome c + L-lactate -> 2 Ferrocytochrome C + 2 H+ + Pyruvate in the cytoplasm. L-Lactate dehydrogenase, irreversible, encoded by Paraclostridium_bifermentans_SU1074NT__.RAST.CDS.572.
- L-lactate + Ubiquinone-8 -> Pyruvate + Ubiquinol-8 in the cytoplasm. L-Lactate dehydrogenase (ubiquinone) (EC 1.1.2.3), encoded by Paraclostridium_bifermentans_SU1074NT__.RAST.CDS.572.
- L-lactate + Menaquinone 8 -> Menaquinol 8 + Pyruvate in the cytoplasm. L-Lactate dehydrogenase (menaquinone) (EC 1.1.2.3), encoded by Paraclostridium_bifermentans_SU1074NT__.RAST.CDS.572.
- L-malate + NADP+ -> CO2 + NADPH + Pyruvate in the cytoplasm. Malic Enzyme (NADP) (EC 1.1.1.40), encoded by Paraclostridium_bifermentans_SU1074NT__.RAST.CDS.1406 or Paraclostridium_bifermentans_SU1074NT__.RAST.CDS.3178.
- Dihydroxyacetone phosphate -> methylglyoxal + phosphate in the cytoplasm. Methylglyoxal Synthase (EC 4.2.3.3), encoded by Paraclostridium_bifermentans_SU1074NT__.RAST.CDS.2440.
- Reduced glutathione + methylglyoxal -> (R)-S-lactoylglutathionate(1-) in the cytoplasm. Lactoylglutathione Lyase (EC 4.4.1.5), encoded by Paraclostridium_bifermentans_SU1074NT__.RAST.CDS.1176.